A KEGG organism pathway
Organism: Trichosurus vulpecula (common brushtail) (Eukaryotes > Animals > Mammals > other Metatheria)
Genes are placed on KEGG's reference pathway by orthology. The organism may not use every step.

[Interactions and regulation (reference wiring, genes placed by orthology)]
TRH activates 118840848 [TRHR].
118840848 [TRHR] activates GNAQ group (GNAQ, GNA11, GNB1, GNB2, GNB5, GNG3, GNG4, GNG5, GNG7, GNG8, GNG10, GNG14, GNG12, GNG13, GNGT1, GNGT2, 118830789 [GNG11]).
GNAQ group activates PLCB2 group (PLCB2, PLCB1, PLCB4, PLCB3).
NPPA activates NPR1 and NPR3.
NPR1 activates 3',5'-Cyclic GMP.
3',5'-Cyclic GMP activates PRKG2.
NPR3 activates GNAI2 group (GNAI2, GNAI1, GNAI3, GNAO1, GNB1, GNB2, GNB5, GNG3, GNG4, GNG5, GNG7, GNG8, GNG10, GNG14, GNG12, GNG13, GNGT1, GNGT2, 118830789 [GNG11]).
GNAI2 group inhibits ADCY1 group (ADCY1, ADCY3, ADCY4, ADCY5, ADCY6, ADCY7, ADCY8, ADCY9, 118838251 [ADCY2]).
ADCY1 group activates 3',5'-Cyclic AMP.
3',5'-Cyclic AMP activates PRKACA/PRKACB/118838058 [PKA].
Urodilatin activates NPR3 and NPR1.
SST activates SSTR1 group (SSTR1, SSTR2, SSTR3, SSTR4, SSTR5).
SSTR1 group activates GNAI2 group.
GNRH1/118852858 [GNRH] activates GNRHR/118857196 [GNRHR].
GNRHR/118857196 [GNRHR] activates GNAQ group and GNAS group (GNAS, GNB1, GNB2, GNB5, GNG3, GNG4, GNG5, GNG7, GNG8, GNG10, GNG14, GNG12, GNG13, GNGT1, GNGT2, 118830789 [GNG11]).
GNAS group activates ADCY1 group.
CRH/UCN/UCN3 activates CRHR2/118846982 [CRHR1].
CRHR2/118846982 [CRHR1] activates GNAQ group, GNAI2 group and GNAS group.
GHRHR activates GNAS group.
NPPB activates NPR1 and NPR3.
NPPC activates NPR2/118831168 [NPR2] and NPR3.
NPR2/118831168 [NPR2] activates 3',5'-Cyclic GMP.
L-Noradrenaline/L-Adrenaline activates ADRA1A/ADRA1B/ADRA1D, ADRA2A/ADRA2B/ADRA2C and ADRB1/ADRB2/ADRB3.
ADRB1/ADRB2/ADRB3 activates GNAS group and GNAI2 group.
ADRA2A/ADRA2B/ADRA2C activates GNAI2 group.
ADRA1A/ADRA1B/ADRA1D activates GNAQ group.
HCRT activates HCRTR2.
HCRTR2 activates GNAQ group and GNAS group.
PRLH activates 118830195 [PRLHR].
118830195 [PRLHR] activates GNAQ group and GNAI2 group.
AGT activates AGTR1 and AGTR2.
AGTR2 activates GNAI2 group.
GNAI2 group activates NOS1.
AGTR1 activates GNAQ group.
Dopamine activates DRD1/DRD5, DRD2/DRD3/DRD4 and the complex of DRD1 + DRD2.
DRD2/DRD3/DRD4 activates GNAI2 group.
DRD1/DRD5 activates GNAS group.
DRD1 activates GNAQ group.
DRD1 binds DRD2.
PMCH activates MCHR1/MCHR2.
MCHR1/MCHR2 activates GNAQ group and GNAI2 group.
118853492 [OXT] activates OXTR.
OXTR activates GNAQ group.
AVP activates AVPR1A/AVPR1B and AVPR2.
AVPR2 activates GNAQ group.
AVPR1A/AVPR1B activates GNAS group.
IGF1/IGF2 activates IGF1R.
IGF1R activates IRS1/IRS4/IRS2.
IRS1/IRS4/IRS2 activates PIK3CD group (PIK3CD, PIK3CB, PIK3CA, PIK3R2, PIK3R1, 118848204 [PIK3R1_2_3]).
INS activates INSR.
INSR activates IRS1/IRS4/IRS2.
GCG activates GCGR.
GCGR activates GNAS group and GNAQ group.
PDYN activates OPRD1 group (OPRD1, OPRK1, OPRM1, OPRL1).
OPRD1 group activates GNAQ group and GNAI2 group.
TSHB/CGA activates TSHR.
TSHR activates GNAS group and GNAQ group.
118848614 [GH] activates GHR.
GHR activates JAK2.
JAK2 activates STAT5A/118845877 [STAT5B].
beta-Endorphin activates OPRD1 group.
IAPP activates CALCR.
CALCR activates GNAS group.
EPO activates EPOR.
EPOR activates JAK2.
GHRL activates GHSR.
GHSR activates GNAS group and GNAQ group.
FSHB/CGA activates FSHR.
FSHR activates GNAS group.
3',5'-Cyclic AMP activates RAPGEF3/RAPGEF4.
CGA/118839746 [LHB] activates LHCGR.
LHCGR activates GNAS group and GNAQ group.
alpha-Melanotropin/beta-Melanotropin/gamma-Melanotropin activates MC2R/MC3R/MC4R.
MC2R/MC3R/MC4R activates GNAS group, GNAI2 group and GNAQ group.
Corticotropin activates MC2R/MC3R/MC4R.
GAST activates CCKBR.
CCKBR activates GNAQ group and GNA12 group (GNA12, GNA13, GNB1, GNB2, GNB5, GNG3, GNG4, GNG5, GNG7, GNG8, GNG10, GNG14, GNG12, GNG13, GNGT1, GNGT2, 118830789 [GNG11]).
GUCA2A/GUCA2B activates GUCY2C.
GUCY2C activates 3',5'-Cyclic GMP.
CCK activates CCKAR/CCKBR.
CCKAR/CCKBR activates GNAQ group and GNA12 group.
GIP activates GIPR.
GIPR activates GNAS group.
PRL activates PRLR.
PRLR activates JAK2.
JAK2 activates STAT3/STAT5A/118845877 [STAT5B].
Triiodothyronine activates THRA/THRB.
Glucagon-like peptide 1 activates GLP1R.
GLP1R activates GNAS group and GNAQ group.
VIPR1 activates GNAS group, GNAI2 group and GNAQ group.
CALCA activates CALCR.
CALCR activates GNAI2 group and GNAQ group.
Triiodothyronine activates ITGAV/ITGB3.
ITGAV/ITGB3 activates PLCB2 group and SRC.
Thyroxine activates ITGAV/ITGB3.
Calcitonin gene-related peptide 1/Calcitonin gene-related peptide 2 activates CALCR.
MLN activates MLNR.
AMH activates AMHR2.
AMHR2 activates SMAD1/SMAD5/SMAD9.
AMHR2 binds ACVR1/BMPR1A/BMPR1B.
SMAD1/SMAD5/SMAD9 activates SMAD4/118831683 [SMAD4].
Estradiol-17beta activates ESR1/ESR2 and GPER1.
GPER1 activates GNAS group.
ESR1/ESR2 activates SRC.
SRC activates PIK3CD group.
PTH activates PTH1R.
PTH1R activates GNAQ group and GNAS group.
ADIPOQ activates ADIPOR1/ADIPOR2/118847594 [ADIPOR].
ADIPOR1/ADIPOR2/118847594 [ADIPOR] activates APPL1.
APPL1 activates STK11.
LEP activates LEPR.
LEPR activates JAK2.
THPO activates MPL.
MPL activates JAK2.

[Genes]
PIK3CD (118835812): phosphatidylinositol-4,5-bisphosphate 3-kinase catalytic subunit alpha/beta/delta [K00922; EC 2.7.1.153]
PIK3CB (118838362): phosphatidylinositol-4,5-bisphosphate 3-kinase catalytic subunit alpha/beta/delta [K00922; EC 2.7.1.153]
PIK3CA (118845776): phosphatidylinositol-4,5-bisphosphate 3-kinase catalytic subunit alpha/beta/delta [K00922; EC 2.7.1.153]
DIO1 (118848363): type I thyroxine 5'-deiodinase [K01562; EC 1.21.99.4]
PIK3R2 (118829571): phosphoinositide-3-kinase regulatory subunit alpha/beta/delta [K02649]
118848204: phosphoinositide-3-kinase regulatory subunit alpha/beta/delta [K02649]
PIK3R1 (118852707): phosphoinositide-3-kinase regulatory subunit alpha/beta/delta [K02649]
ADRA1A (118842894): adrenergic receptor alpha-1A [K04135]
ADRA1B (118843638): adrenergic receptor alpha-1B [K04136]
ADRA1D (118845098): adrenergic receptor alpha-1D [K04137]
ADRA2A (118829088): adrenergic receptor alpha-2A [K04138]
ADRA2B (118844692): adrenergic receptor alpha-2B [K04139]
ADRA2C (118854024): adrenergic receptor alpha-2C [K04140]
ADRB1 (118830258): adrenergic receptor beta-1 [K04141]
ADRB2 (118840830): adrenergic receptor beta-2 [K04142]
ADRB3 (118843817): adrenergic receptor beta-3 [K04143]
DRD1 (118844339): dopamine receptor D1 [K04144]
DRD2 (118839093): dopamine receptor D2 [K04145]
DRD3 (118839162): dopamine receptor D3 [K04146]
DRD4 (118855253): dopamine receptor D4 [K04147]
AGTR1 (118846418): angiotensin II receptor type 1 [K04166]
AGTR2 (118832557): angiotensin II receptor type 2 [K04167]
CCKAR (118854456): cholecystokinin A receptor [K04194]
CCKBR (118838594): cholecystokinin B receptor [K04195]
MC2R (118840180): melanocortin 2 receptor [K04200]
MC3R (118844526): melanocortin 3 receptor [K04201]
MC4R (118856241): melanocortin 4 receptor [K04202]
OPRD1 (118838680): delta-type opioid receptor [K04213]
OPRK1 (118855042): kappa-type opioid receptor [K04214]
OPRM1 (118856820): mu-type opioid receptor [K04215]
OPRL1 (118840744): nociceptin receptor [K04216]
SSTR1 (118840960): somatostatin receptor 1 [K04217]
SSTR2 (118847984): somatostatin receptor 2 [K04218]
SSTR3 (118852178): somatostatin receptor 3 [K04219]
SSTR4 (118843709): somatostatin receptor 4 [K04220]
SSTR5 (118831495): somatostatin receptor 5 [K04221]
AVPR1A (118849740): arginine vasopressin receptor 1A [K04226]
AVPR1B (118849112): arginine vasopressin receptor 1B [K04227]
AVPR2 (118833082): arginine vasopressin receptor 2 [K04228]
OXTR (118831248): oxytocin receptor [K04229]
HCRTR2 (118857111): hypocretin (orexin) receptor 2 [K04239]
GPER1 (118833908): G-protein coupled estrogen receptor 1 [K04246]
FSHR (118844476): follicle stimulating hormone receptor [K04247]
LHCGR (118844228): lutropin-choriogonadotropic hormone receptor [K04248]
TSHR (118828799): thyrotropin receptor [K04249]
GNRHR (118854441): gonadotropin-releasing hormone receptor [K04280]
118857196: gonadotropin-releasing hormone receptor [K04280]
118840848: thyrotropin-releasing hormone receptor-like [K04282]
GHSR (118849033): growth hormone secretagogue receptor [K04284]
118830195: prolactin releasing hormone receptor [K04314]
MCHR1 (118852287): melanin-concentrating hormone receptor 1 [K04320]
118838058: protein kinase A [K04345; EC 2.7.11.11]
PRKACA (118847966): protein kinase A [K04345; EC 2.7.11.11]
PRKACB (118848983): protein kinase A [K04345; EC 2.7.11.11]
GNA12 (118855030): guanine nucleotide-binding protein subunit alpha-12 [K04346]
GNG14 (118834695): guanine nucleotide-binding protein G(I)/G(S)/G(O) subunit gamma-12 [K04347]
GNG12 (118846226): guanine nucleotide-binding protein G(I)/G(S)/G(O) subunit gamma-12 [K04347]
RAPGEF4 (118837614): Rap guanine nucleotide exchange factor 4 [K04351]
JAK2 (118832282): Janus kinase 2 [K04447; EC 2.7.10.2]
118831683: mothers against decapentaplegic homolog 4 [K04501]
SMAD4 (118853504): mothers against decapentaplegic homolog 4 [K04501]
INS (118852918): insulin [K04526]
INSR (118849075): insulin receptor [K04527; EC 2.7.10.1]
GNAO1 (118844522): guanine nucleotide-binding protein G(o) subunit alpha [K04534]
GNB1 (118837923): guanine nucleotide-binding protein G(I)/G(S)/G(T) subunit beta-1 [K04536]
GNB2 (118856302): guanine nucleotide-binding protein G(I)/G(S)/G(T) subunit beta-2 [K04537]
GNB5 (118829064): guanine nucleotide-binding protein subunit beta-5 [K04539]
GNG3 (118854080): guanine nucleotide-binding protein G(I)/G(S)/G(O) subunit gamma-3 [K04540]
GNG4 (118847895): guanine nucleotide-binding protein G(I)/G(S)/G(O) subunit gamma-4 [K04541]
GNG5 (118845527): guanine nucleotide-binding protein G(I)/G(S)/G(O) subunit gamma-5 [K04542]
GNG7 (118847784): guanine nucleotide-binding protein G(I)/G(S)/G(O) subunit gamma-7 [K04543]
GNG8 (118835413): guanine nucleotide-binding protein G(I)/G(S)/G(O) subunit gamma-8 [K04544]
GNG10 (118834311): guanine nucleotide-binding protein G(I)/G(S)/G(O) subunit gamma-10 [K04545]
118830789: guanine nucleotide-binding protein G(I)/G(S)/G(O) subunit gamma-11 [K04546]
GNG13 (118830633): guanine nucleotide-binding protein G(I)/G(S)/G(O) subunit gamma-13 [K04547]
GNGT1 (118831635): guanine nucleotide-binding protein G(T) subunit gamma-T1 [K04548]
GNGT2 (118845915): guanine nucleotide-binding protein G(I)/G(S)/G(O) subunit gamma-T2 [K04549]
CALCR (118831445): calcitonin receptor [K04576]
118846982: corticotropin releasing hormone receptor 1 [K04578]
CRHR2 (118831182): corticotropin releasing hormone receptor 2 [K04579]
GIPR (118839747): gastric inhibitory polypeptide receptor [K04580]
GLP1R (118857885): glucagon-like peptide 1 receptor [K04581]
GCGR (118846024): glucagon receptor [K04583]
GHRHR (118832341): growth hormone releasing hormone receptor [K04584]
PTH1R (118832396): parathyroid hormone receptor 1 [K04585]
VIPR1 (118831408): vasoactive intestinal peptide receptor 1 [K04589]
GNAI2 (118831208): guanine nucleotide-binding protein G(i) subunit alpha [K04630]
GNAI1 (118851481): guanine nucleotide-binding protein G(i) subunit alpha [K04630]
GNAI3 (118856281): guanine nucleotide-binding protein G(i) subunit alpha [K04630]
GNAS (118840956): guanine nucleotide-binding protein G(s) subunit alpha [K04632]
GNAQ (118831200): guanine nucleotide-binding protein G(q) subunit alpha [K04634]
GNA11 (118848739): guanine nucleotide-binding protein subunit alpha-11 [K04635]
GNA13 (118846154): guanine nucleotide-binding protein subunit alpha-13 [K04639]
AMH (118843481): muellerian-inhibiting factor [K04665]
AMHR2 (118852172): anti-Muellerian hormone type-2 receptor [K04672; EC 2.7.11.30]
BMPR1A (118829371): bone morphogenetic protein receptor type-1A [K04673; EC 2.7.11.30]
ACVR1 (118837964): activin receptor type-1 [K04675; EC 2.7.11.30]
SMAD1 (118854381): mothers against decapentaplegic homolog 1 [K04676]
STAT3 (118846384): signal transducer and activator of transcription 3 [K04692]
MCHR2 (118855859): melanin-concentrating hormone receptor 2 [K05054]
LEPR (118846023): leptin receptor isoform X1 [K05062]
EPOR (118834663): erythropoietin receptor [K05079]
GHR (118850255): growth hormone receptor isoform X1 [K05080]
PRLR (118833843): prolactin receptor [K05081]
MPL (118846693): thrombopoietin receptor [K05082]
IGF1R (118828007): insulin-like growth factor 1 receptor [K05087; EC 2.7.10.1]
CCK (118851434): cholecystokinin [K05226]
POMC (118844860): proopiomelanocortin [K05228]
PMCH (118851488): pro-melanin-concentrating hormone [K05229]
SST (118848229): somatostatin [K05237]
AVP (118854904): arginine vasopressin [K05242]
118853492: oxytocin-neurophysin 1-like [K05243]
HCRT (118848870): hypocretin (orexin) neuropeptide [K05246]
FSHB (118852580): follitropin subunit beta [K05250]
TSHB (118858349): thyrotropin subunit beta [K05251]
GNRH1 (118844901): gonadotropin-releasing hormone [K05252]
118852858: gonadotropin-releasing hormone [K05252]
TRH (118830778): thyrotropin-releasing hormone [K05253]
GHRL (118831478): ghrelin [K05254]
CRH (118834495): corticotropin-releasing hormone [K05256]
UCN3 (118849703): urocortin 2/3 [K05257]
GIP (118845972): gastric inhibitory polypeptide [K05258]
GCG (118839387): glucagon [K05259]
PTH (118854925): parathyroid hormone [K05261]
MLN (118858025): motilin [K05265]
MLNR (118836694): motilin receptor [K05266]
PRLH (118856213): prolactin-releasing peptide [K05269]
LEP (118849815): leptin [K05424]
EPO (118857944): erythropoietin [K05437]
118848614: growth hormone [K05438]
PRL (118833868): prolactin [K05439]
IGF1 (118849915): insulin-like growth factor 1 [K05459]
THRA (118846012): thyroid hormone receptor alpha [K05547]
SRC (118841931): tyrosine-protein kinase Src [K05704; EC 2.7.10.2]
DRD5 (118854357): dopamine receptor D5 [K05840]
PLCB2 (118828622): phosphatidylinositol phospholipase C, beta [K05858; EC 3.1.4.11]
PLCB1 (118841591): phosphatidylinositol phospholipase C, beta [K05858; EC 3.1.4.11]
PLCB4 (118843823): phosphatidylinositol phospholipase C, beta [K05858; EC 3.1.4.11]
PLCB3 (118853803): phosphatidylinositol phospholipase C, beta [K05858; EC 3.1.4.11]
ITGAV (118836076): integrin alpha V [K06487]
ITGB3 (118846984): integrin beta 3 [K06493]
THPO (118855930): thrombopoietin isoform X1 [K06854]
IRS4 (118833028): insulin receptor substrate 2 [K07187]
IRS2 (118845896): insulin receptor substrate 2 [K07187]
ADIPOQ (118858352): adiponectin [K07296]
ADIPOR1 (118847422): adiponectin receptor [K07297]
118847594: adiponectin receptor [K07297]
ADIPOR2 (118849720): adiponectin receptor [K07297]
STK11 (118856702): serine/threonine-protein kinase 11 [K07298; EC 2.7.11.1]
RAPGEF3 (118850582): Rap guanine nucleotide exchange factor 3 [K08014]
IAPP (118849863): islet amyloid polypeptide [K08039]
ADCY1 (118831094): adenylate cyclase type 1 [K08041; EC 4.6.1.1]
118838251: adenylate cyclase 2 [K08042; EC 4.6.1.1]
ADCY3 (118841840): adenylate cyclase type 3 [K08043; EC 4.6.1.1]
ADCY4 (118830153): adenylate cyclase type 4 [K08044; EC 4.6.1.1]
ADCY5 (118837516): adenylate cyclase type 5 [K08045; EC 4.6.1.1]
ADCY6 (118850104): adenylate cyclase type 6 isoform X1 [K08046; EC 4.6.1.1]
ADCY7 (118844654): adenylate cyclase type 7 [K08047; EC 4.6.1.1]
ADCY8 (118854947): adenylate cyclase type 8 [K08048; EC 4.6.1.1]
ADCY9 (118830945): adenylate cyclase type 9 isoform X1 [K08049; EC 4.6.1.1]
SLC16A10 (118856783): MFS transporter, MCT family, solute carrier family 16 (monocarboxylic acid transporters), member 10 [K08187]
THRB (118850046): thyroid hormone receptor beta [K08362]
118839746: lutropin subunit beta [K08521]
CGA (118858572): glycoprotein hormones alpha chain [K08522]
ESR1 (118856706): estrogen receptor alpha [K08550]
ESR2 (118829394): estrogen receptor beta [K08551]
APPL1 (118830691): DCC-interacting protein 13 alpha [K08733]
118850574: solute carrier organic anion transporter family, member 1C [K08747]
AGT (118849060): angiotensinogen [K09821]
STAT5A (118846383): signal transducer and activator of transcription 5A [K11223]
118845877: signal transducer and activator of transcription 5B [K11224]
GUCY2C (118850728): heat-stable enterotoxin receptor isoform X1 [K12320; EC 4.6.1.2]
NPR1 (118846497): atrial natriuretic peptide receptor 1 [K12323; EC 4.6.1.2]
118831168: atrial natriuretic peptide receptor 2 [K12324; EC 4.6.1.2]
NPR2 (118831308): atrial natriuretic peptide receptor 2 isoform X1 [K12324; EC 4.6.1.2]
NPR3 (118833622): atrial natriuretic peptide clearance receptor [K12325]
CALCA (118852678): calcitonin [K12332]
NPPA (118840044): natriuretic peptide A [K12334]
NPPB (118838966): natriuretic peptide B [K12335]
NPPC (118858591): natriuretic peptide C [K12336]
NOS1 (118833681): nitric-oxide synthase, brain [K13240; EC 1.14.13.39]
BMPR1B (118853846): bone morphogenetic protein receptor type-1B [K13578; EC 2.7.11.30]
GAST (118846947): gastrin [K13768]
IGF2 (118833285): insulin-like growth factor 2 [K13769]
HEPH (118833033): hephaestin [K14735; EC 1.16.3.1]
HEPHL1 (118839229): hephaestin [K14735; EC 1.16.3.1]
PDYN (118841008): proenkephalin B (prodynorphin) [K15840]
IRS1 (118845823): insulin receptor substrate 1 [K16172]
SMAD5 (118841894): mothers against decapentaplegic homolog 5 [K16790]
SMAD9 (118838475): mothers against decapentaplegic homolog 9 [K16791]
DIO2 (118828664): type II thyroxine 5'-deiodinase [K17904; EC 1.21.99.4]
PRKG2 (118854078): cGMP-dependent protein kinase 2 [K19477; EC 2.7.11.12]
HAMP (118839068): hepcidin [K23106]
UCN (118841238): urocortin [K23142]
GUCA2A (118835877): guanylate cyclase activator 2 [K25556]
GUCA2B (118839376): guanylate cyclase activator 2 [K25556]

Name of this pathway: Hormone signaling - Trichosurus vulpecula (common brushtail)
KEGG pathway tvp04081
Class: Environmental Information Processing > Signaling molecules and interaction
